Protein modification > glycosylation > N-linked glycosylation > dolichol-phosphate-linked oligosaccharide precursor assembly > beta-1,4-mannosyl-transferase (ALG1)
Eucalyptus grandis, MapMan bin assignment (PLAZA 5.0)

Identifier: 18.1.1.4.3
Parent bin: Protein modification > glycosylation > N-linked glycosylation > dolichol-phosphate-linked oligosaccharide precursor assembly

Genes assigned to this bin (1):
- LOC104448639 (UDP-glycosyltransferase TURAN)
